Organism: Rattus norvegicus (translated from human by orthology)
Evidence: text mining, prediction, high-throughput screens or automatic expansion of pathway diagrams; not curated as such by hand

Text-mined or predicted regulation:
- Transcription factors without a cited paper, each regulates transcription of [this gene product]: A0A0G2JSI8, Ppard [RegNetwork, TRED, DoRothEA confidence D]; A0A8I5ZMQ8, Egr1, Gata3 [PAZAR, DoRothEA confidence D]; Tead2, Zfp318 [ReMap, DoRothEA confidence D]

Target: Cyp4a10
Identifier: P08516
Protein name: Cytochrome P450 4A10